Tetrapyrrole biosynthesis I

Organism: Eucalyptus grandis
Source: Plant Reactome R-EGR-4827054; GO: tetrapyrrole biosynthetic process (GO:0033014)

Inferred computationally, by protein orthology, from the curated rice pathway; names of forms and residue numbers follow that pathway's proteins.

Parent pathway: Cofactor biosyntheses

Steps in order:

Step 1: glutamate-1-semialdehyde 2,1-aminomutase
Reaction: glutamate-1-semialdehyde -> 5-amino-levulinate
Compartment: plastid stroma
Catalyst: LOC104424700, glutamate-1-semialdehyde 2,1-aminomutase activity (EC 5.4.3.8)
Where:
  glutamate-1-semialdehyde = (S)-4-amino-5-oxopentanoic acid
  5-amino-levulinate = 5-ammoniolevulinate
Followed by: step 2

Step 2: porphobilinogen synthase
Reaction: 2 5-amino-levulinate -> PBG + 2 H2O
Compartment: plastid stroma
Catalyst: LOC104450512, porphobilinogen synthase activity (EC 4.2.1.24)
Where:
  PBG = porphobilinogen(1-)
Followed by: step 3

Step 3: hydroxymethylbilane synthase
Reaction: 4 PBG + H2O -> 4 NH3 + HMBL
Compartment: plastid stroma
Catalyst: LOC104435946, hydroxymethylbilane synthase activity (EC 2.5.1.61)
Where:
  HMBL = preuroporphyrinogen(8-)
Followed by: step 4

Step 4: uroporphyrinogen-III synthase
Reaction: HMBL -> H2O + uroporphyrinogen-III
Compartment: plastid stroma
Catalyst: LOC104451865, uroporphyrinogen-III synthase activity (EC 4.2.1.75)

Members (4): LOC104424700, LOC104435946, LOC104450512, LOC104451865